Pathway: Glycerophospholipid metabolism - Streptomyces dengpaensis
KEGG pathway sdx00564
Organism: Streptomyces dengpaensis (Prokaryotes > Bacteria > Actinomycetota > Streptomyces)
The steps and any description are KEGG's general ones. This genome's genes are matched to them by orthology.
Class: Metabolism > Lipid metabolism

[Phosphatidylethanolamine (PE) biosynthesis, PA => PS => PE (module M00093, complete in this genome)]
(1) Phosphatidate => CDP-diacylglycerol. CTP + Phosphatidate <=> Diphosphate + CDP-diacylglycerol (R01799, EC 2.7.7.41). Catalysed by phosphatidate cytidylyltransferase: C4B68_11095.
(2) CDP-diacylglycerol => Phosphatidylserine. CDP-diacylglycerol + L-Serine <=> CMP + Phosphatidylserine (R01800, EC 2.7.8.8). Catalysed by CDP-diacylglycerol---serine O-phosphatidyltransferase: pssA (C4B68_06525).
(3) Phosphatidylserine => Phosphatidylethanolamine. Phosphatidylserine <=> Phosphatidylethanolamine + CO2 (R02055, EC 4.1.1.65). Catalysed by phosphatidylserine decarboxylase: C4B68_06520.

[Further reactions]
- 1,2-Diacyl-sn-glycerol => Phosphatidate. ATP + 1,2-Diacyl-sn-glycerol <=> ADP + Phosphatidate (R02240, EC 2.7.1.107). Catalysed by diacylglycerol kinase (ATP): C4B68_32535.
- sn-Glycero-3-phosphocholine => sn-Glycerol 3-phosphate + Choline. sn-Glycero-3-phosphocholine + H2O <=> Choline + sn-Glycerol 3-phosphate (R01030, EC 3.1.4.46). Catalysed by glycerophosphoryl diester phosphodiesterase: C4B68_11010, C4B68_16845, C4B68_20470, C4B68_28865, C4B68_30505, C4B68_33040, C4B68_34445, C4B68_36035.
- sn-Glycerol 3-phosphate <=> Glycerone phosphate. sn-Glycerol 3-phosphate + NAD+ <=> Glycerone phosphate + NADH + H+ (R00842, EC 1.1.1.94). Catalysed by glycerol-3-phosphate dehydrogenase (NAD(P)+): C4B68_06830, C4B68_11415.
- 1-Acyl-sn-glycerol 3-phosphate => Phosphatidate. Phosphatidate + CoA <=> 1-Acyl-sn-glycerol 3-phosphate + Acyl-CoA (R02241, EC 2.3.1.51). Catalysed by 1-acyl-sn-glycerol-3-phosphate acyltransferase: C4B68_08515, C4B68_11895, C4B68_29550, C4B68_31710, C4B68_33035, C4B68_35395.
- Glycerone phosphate => sn-Glycerol 1-phosphate. sn-Glycerol 1-phosphate + NAD+ <=> Glycerone phosphate + NADH + H+ (R05679, EC 1.1.1.261). Catalysed by glycerol-1-phosphate dehydrogenase [NAD(P)+]: C4B68_04855.
- Glycerone phosphate => sn-Glycerol 1-phosphate. sn-Glycerol 1-phosphate + NADP+ <=> Glycerone phosphate + NADPH + H+ (R05680, EC 1.1.1.261). Catalysed by glycerol-1-phosphate dehydrogenase [NAD(P)+]: C4B68_04855.
- sn-Glycerol 3-phosphate <=> Glycerone phosphate. sn-Glycerol 3-phosphate + NADP+ <=> Glycerone phosphate + NADPH + H+ (R00844, EC 1.1.1.94). Catalysed by glycerol-3-phosphate dehydrogenase (NAD(P)+): C4B68_06830, C4B68_11415.
- sn-Glycerol 3-phosphate <=> Glycerone phosphate. sn-Glycerol 3-phosphate + FAD <=> Glycerone phosphate + FADH2 (R00848, EC 1.1.5.3). Catalysed by glycerol-3-phosphate dehydrogenase: C4B68_15870, C4B68_32370.
- sn-Glycero-3-phosphoethanolamine => Ethanolamine + sn-Glycerol 3-phosphate. sn-Glycero-3-phosphoethanolamine + H2O <=> Ethanolamine + sn-Glycerol 3-phosphate (R01470, EC 3.1.4.46). Catalysed by glycerophosphoryl diester phosphodiesterase: C4B68_11010, C4B68_16845, C4B68_20470, C4B68_28865, C4B68_30505, C4B68_33040, C4B68_34445, C4B68_36035.
- CDP-diacylglycerol => Phosphatidylglycerophosphate. CDP-diacylglycerol + sn-Glycerol 3-phosphate <=> CMP + Phosphatidylglycerophosphate (R01801, EC 2.7.8.5). Catalysed by CDP-diacylglycerol---glycerol-3-phosphate 3-phosphatidyltransferase: pgsA (C4B68_10535).
- CDP-diacylglycerol + Phosphatidylglycerol => Cardiolipin. Phosphatidylglycerol + CDP-diacylglycerol <=> Cardiolipin + CMP (R02030, EC 2.7.8.41). Catalysed by cardiolipin synthase (CMP-forming): C4B68_34665.

[Modules complete in this genome]
- Phosphatidylethanolamine (PE) biosynthesis, PA => PS => PE (M00093)
